Organism: Gracilibacillus salitolerans SCU50, genome GCF_009650095.1 (Bacilli); 7 of 9 orthologous groups of one pathway present.

- NadB, Aspartate oxidase (COG0029; EC 1.4.3.16): GI584_RS14055 (WP_194841998.1, 512 aa)
  L-aspartate + O2 = iminosuccinate + H2O2
- NadA, Quinolinate synthase (COG0379; EC 2.5.1.72): GI584_RS14045 (WP_153791580.1, 368 aa)
  iminosuccinate + dihydroxyacetone phosphate = quinolinate + phosphate + 2 H2O + H(+)
- NadC, Nicotinate-nucleotide pyrophosphorylase (COG0157; EC 2.4.2.19): GI584_RS14050 (WP_153791581.1, 281 aa)
  nicotinate beta-D-ribonucleotide + CO2 + diphosphate = quinolinate + 5-phospho-alpha-D-ribose 1-diphosphate + 2 H(+)
- PncB, Nicotinate phosphoribosyltransferase (COG1488; EC 6.3.4.21): GI584_RS02380 (WP_153790121.1, 485 aa)
  5-phospho-alpha-D-ribose 1-diphosphate + nicotinate + ATP + H2O = nicotinate beta-D-ribonucleotide + ADP + phosphate + diphosphate
- NadD, Nicotinate mononucleotide adenylyltransferase (COG1057; EC 2.7.7.18): GI584_RS13735 (WP_153791550.1, 187 aa)
  nicotinate beta-D-ribonucleotide + ATP + H(+) = deamido-NAD(+) + diphosphate
- NadE, NAD+ synthase (COG0171; EC 6.3.1.5): GI584_RS02385 (WP_153790122.1, 276 aa)
  deamido-NAD(+) + NH4(+) + ATP = AMP + diphosphate + NAD(+) + H(+)
- PncC, Nicotinamide mononucleotide deamidase (COG1546; EC 3.5.1.42): GI584_RS11395 (WP_153791298.1, 415 aa)
  beta-nicotinamide D-ribonucleotide + H2O = nicotinate beta-D-ribonucleotide + NH4(+)
Not found in this genome: NadR (COG1056), NadR3 (COG3172)

Pathway or system: NAD biosynthesis.
